EMBL GEMs Halobacteroides halobius DSM 5150: Lysine biosynthesis
Organism: Halobacteroides halobius DSM 5150
3 reactions and 1 gene.
The model file names no subsystems; reactions are grouped by the subsystem or pathway that their identifiers have in BiGG, VMH, KEGG or MetaCyc, so a group may be only a fragment of its pathway.

- Acetyl-CoA + H2O + 2,3,4,5-Tetrahydrodipicolinate → CoA + N-Acetyl-L-2-amino-6-oxopimelate in the cytosol. L-2,3,4,5-tetrahydrodipicolinate N2-acetyltransferase (EC 2.3.1.89), no gene assigned.
- L-Glutamate + N-Acetyl-L-2-amino-6-oxopimelate ⇌ 2-Oxoglutarate + N6-Acetyl-LL-2,6-diaminoheptanedioate in the cytosol. E N-acetyl-L,L-diaminopimelate aminotransferase (EC 2.6.1.-), encoded by WP_015326454.1.
- H2O + N6-Acetyl-LL-2,6-diaminoheptanedioate ⇌ LL-2,6-Diaminoheptanedioate + Acetate in the cytosol. N-acetyl-L,L-diaminopimelate deacetylase (EC 3.5.1.47), no gene assigned.